A KEGG organism pathway
Organism: Lentilactobacillus hilgardii (Prokaryotes > Bacteria > Bacilli > Lentilactobacillus)
Derived from the reference map by orthology, which does not show that the pathway is active here.

## Reaction sequence 1
1) D-Fructose 6-phosphate => D-Glucosamine 6-phosphate. L-Glutamine + D-Fructose 6-phosphate <=> L-Glutamate + D-Glucosamine 6-phosphate (R00768, EC 2.6.1.16). Catalysed by glutamine---fructose-6-phosphate transaminase (isomerizing): glmS (G8J22_01702).
2) D-Glucosamine 6-phosphate <=> alpha-D-Glucosamine 1-phosphate. alpha-D-Glucosamine 1-phosphate <=> D-Glucosamine 6-phosphate (R02060, EC 5.4.2.10). Catalysed by phosphoglucosamine mutase: glmM (G8J22_01703).
3) alpha-D-Glucosamine 1-phosphate => N-Acetyl-alpha-D-glucosamine 1-phosphate. Acetyl-CoA + alpha-D-Glucosamine 1-phosphate <=> CoA + N-Acetyl-alpha-D-glucosamine 1-phosphate (R05332, EC 2.3.1.157). Catalysed by bifunctional UDP-N-acetylglucosamine pyrophosphorylase / glucosamine-1-phosphate N-acetyltransferase: glmU (G8J22_01884).
4) N-Acetyl-alpha-D-glucosamine 1-phosphate => UDP-N-acetyl-alpha-D-glucosamine. UTP + N-Acetyl-alpha-D-glucosamine 1-phosphate <=> Diphosphate + UDP-N-acetyl-alpha-D-glucosamine (R00416, EC 2.7.7.23). Catalysed by bifunctional UDP-N-acetylglucosamine pyrophosphorylase / glucosamine-1-phosphate N-acetyltransferase: glmU.
5) UDP-N-acetyl-alpha-D-glucosamine => UDP-N-acetyl-3-(1-carboxyvinyl)-D-glucosamine. Phosphoenolpyruvate + UDP-N-acetyl-alpha-D-glucosamine <=> UDP-N-acetyl-3-(1-carboxyvinyl)-D-glucosamine + Orthophosphate (R00660, EC 2.5.1.7). Catalysed by UDP-N-acetylglucosamine 1-carboxyvinyltransferase: murA1_1 (G8J22_01155), murA1_2 (G8J22_01875).
6) UDP-N-acetyl-3-(1-carboxyvinyl)-D-glucosamine => UDP-N-acetylmuramate. UDP-N-acetylmuramate + NAD+ <=> UDP-N-acetyl-3-(1-carboxyvinyl)-D-glucosamine + NADH + H+ (R03191, EC 1.3.1.98). Catalysed by UDP-N-acetylmuramate dehydrogenase: murB (G8J22_01708). Alternatively: UDP-N-acetylmuramate + NADP+ <=> UDP-N-acetyl-3-(1-carboxyvinyl)-D-glucosamine + NADPH + H+ (R03192, EC 1.3.1.98). Catalysed by UDP-N-acetylmuramate dehydrogenase: murB.

## Reaction sequence 2
1) alpha-D-Glucose => alpha-D-Glucose 6-phosphate. ATP + alpha-D-Glucose <=> ADP + alpha-D-Glucose 6-phosphate (R01786, EC 2.7.1.2). Catalysed by glucokinase: glcK (G8J22_01583).
2) alpha-D-Glucose 6-phosphate <=> D-Glucose 1-phosphate. D-Glucose 1-phosphate <=> alpha-D-Glucose 6-phosphate (R00959, EC 5.4.2.2). Catalysed by phosphoglucomutase: pgcA (G8J22_02439).
3) D-Glucose 1-phosphate <=> UDP-glucose. UTP + D-Glucose 1-phosphate <=> Diphosphate + UDP-glucose (R00289, EC 2.7.7.9). Catalysed by UTP--glucose-1-phosphate uridylyltransferase: gtaB (G8J22_01738).

## Reaction sequence 3
1) alpha-D-Galactose => alpha-D-Galactose 1-phosphate. ATP + alpha-D-Galactose <=> ADP + alpha-D-Galactose 1-phosphate (R01092, EC 2.7.1.6). Catalysed by galactokinase: galK_2 (G8J22_01787).
2) alpha-D-Galactose 1-phosphate <=> UDP-alpha-D-galactose. UDP-glucose + alpha-D-Galactose 1-phosphate <=> D-Glucose 1-phosphate + UDP-alpha-D-galactose (R00955, EC 2.7.7.12). Catalysed by UDPglucose--hexose-1-phosphate uridylyltransferase: galT (G8J22_01785).

## Further reactions
* N-Acetylmuramic acid 6-phosphate => N-Acetylmuramate. N-Acetylmuramic acid 6-phosphate + H2O <=> N-Acetylmuramate + Orthophosphate (R11785, EC 3.1.3.105). Catalysed by N-acetyl-D-muramate 6-phosphate phosphatase: gph_1 (G8J22_01084).
* D-Fructose 6-phosphate <=> D-Mannose 6-phosphate. D-Mannose 6-phosphate <=> D-Fructose 6-phosphate (R00772, EC 5.3.1.8). Catalysed by mannose-6-phosphate isomerase: yvyI (G8J22_00341).
* UDP-glucose <=> UDP-alpha-D-galactose (R00291, EC 5.1.3.2). Catalysed by UDP-glucose 4-epimerase: galE (G8J22_01786).
* UDP-N-acetyl-alpha-D-glucosamine <=> UDP-N-acetyl-D-mannosamine (R00420, EC 5.1.3.14). Catalysed by UDP-N-acetylglucosamine 2-epimerase (non-hydrolysing): mnaA (G8J22_01936).
* N-Acetyl-D-glucosamine 6-phosphate => D-Glucosamine 6-phosphate. N-Acetyl-D-glucosamine 6-phosphate + H2O <=> D-Glucosamine 6-phosphate + Acetate (R02059, EC 3.5.1.25). Catalysed by N-acetylglucosamine-6-phosphate deacetylase: nagA (G8J22_01832).
* Chitobiose => N-Acetyl-D-glucosamine. Chitobiose + H2O <=> 2 N-Acetyl-D-glucosamine (R00022, EC 3.2.1.52). Catalysed by hexosaminidase: G8J22_02651.
* alpha-D-Glucose 6-phosphate <=> beta-D-Fructose 6-phosphate (R02740, EC 5.3.1.9). Catalysed by glucose-6-phosphate isomerase: pgi (G8J22_02623).
* alpha-D-Glucose 6-phosphate <=> D-Fructose 6-phosphate (R13199, EC 5.3.1.9). Catalysed by glucose-6-phosphate isomerase: pgi.
* D-Mannose => D-Mannose 6-phosphate. Protein N(pi)-phospho-L-histidine + D-Mannose <=> Protein histidine + D-Mannose 6-phosphate (R02630, EC 2.7.1.191). Catalysed by mannose PTS system EIIA component: levD (G8J22_01819); mannose PTS system EIIAB component: manX (G8J22_01818); mannose PTS system EIIC component: manY (G8J22_01817); mannose PTS system EIID component: manZ (G8J22_01816).
* D-Fructose => D-Fructose 6-phosphate. ATP + D-Fructose <=> ADP + D-Fructose 6-phosphate (R00760, EC 2.7.1.4). Catalysed by fructokinase: gmuE (G8J22_02619).

The pathway described above: Amino sugar and nucleotide sugar metabolism - Lentilactobacillus hilgardii
KEGG pathway lhil00520
Class: Metabolism > Glycan biosynthesis and metabolism

## Modules complete in this genome
* UDP-Glc biosynthesis, Glc => UDP-Glc (M00549)
* UDP-Gal biosynthesis, Gal => UDP-Gal (M00554)
* UDP-GlcNAc biosynthesis, prokaryotes, Fru-6P => UDP-GlcNAc (M00909)
* UDP-MurNAc biosynthesis, Fru-6P => UDP-MurNAc (M00995)
